# Protein modification > phosphorylation > protein aspartate phosphatase superfamily > phosphatase (EYA)

Organism: Pisum sativum
Source: MapMan bin assignment (PLAZA 5.0)

Genes assigned to this bin (1):
- Psat4g079040

Identifier: 18.4.26.2
Parent bin: Protein modification > phosphorylation > protein aspartate phosphatase superfamily
